IMP biosynthesis via de novo pathway in Budvicia aquatica

Class: Purine metabolism. Proteins placed by automatic annotation (unreviewed entries).

Sub-pathway: IMP from 5-formamido-1-(5-phospho-D-ribosyl)imidazole-4-carboxamide
Step 1 of 1: IMP cyclohydrolase (EC 3.5.4.10); phosphoribosylaminoimidazolecarboxamide formyltransferase (EC 2.1.2.3). Genes: purH (CRN84_05015, A0A2C6DIY8)
  IMP + H2O = 5-formamido-1-(5-phospho-D-ribosyl)imidazole-4-carboxamide [RHEA:18445]
  (6R)-10-formyltetrahydrofolate + 5-amino-1-(5-phospho-beta-D-ribosyl)imidazole-4-carboxamide = 5-formamido-1-(5-phospho-D-ribosyl)imidazole-4-carboxamide + (6S)-5,6,7,8-tetrahydrofolate [RHEA:22192]

Sub-pathway: N(1)-(5-phospho-D-ribosyl)glycinamide from 5-phospho-alpha-D-ribose 1-diphosphate
Step 1 of 2: amidophosphoribosyltransferase (EC 2.4.2.14). Genes: purF (CRN84_20815, A0A2C6DS08)
  5-phospho-beta-D-ribosylamine + L-glutamate + diphosphate = 5-phospho-alpha-D-ribose 1-diphosphate + L-glutamine + H2O [RHEA:14905]
Step 2 of 2: phosphoribosylamine--glycine ligase (EC 6.3.4.13). Genes: purD (CRN84_05010, A0A2C6DJ04)
  5-phospho-beta-D-ribosylamine + glycine + ATP = N(1)-(5-phospho-beta-D-ribosyl)glycinamide + ADP + phosphate + H(+) [RHEA:17453]

Sub-pathway: N(2)-formyl-N(1)-(5-phospho-D-ribosyl)glycinamide from N(1)-(5-phospho-D-ribosyl)glycinamide (10-formyl THF route)
Step 1 of 1: phosphoribosylglycinamide formyltransferase 1 (EC 2.1.2.2). Genes: purN (CRN84_22465, A0A2C6DT63)
  N(1)-(5-phospho-beta-D-ribosyl)glycinamide + (6R)-10-formyltetrahydrofolate = N(2)-formyl-N(1)-(5-phospho-beta-D-ribosyl)glycinamide + (6S)-5,6,7,8-tetrahydrofolate + H(+) [RHEA:15053]

Sub-pathway: 5-amino-1-(5-phospho-D-ribosyl)imidazole from N(2)-formyl-N(1)-(5-phospho-D-ribosyl)glycinamide
Step 1 of 2: phosphoribosylformylglycinamidine synthase (EC 6.3.5.3). Genes: purL (CRN84_23045, A0A2C6DTG9)
  N(2)-formyl-N(1)-(5-phospho-beta-D-ribosyl)glycinamide + L-glutamine + ATP + H2O = 2-formamido-N(1)-(5-O-phospho-beta-D-ribosyl)acetamidine + L-glutamate + ADP + phosphate + H(+) [RHEA:17129]
Step 2 of 2: phosphoribosylformylglycinamidine cyclo-ligase (EC 6.3.3.1). Genes: purM (CRN84_22460, A0A2C6DU83)
  2-formamido-N(1)-(5-O-phospho-beta-D-ribosyl)acetamidine + ATP = 5-amino-1-(5-phospho-beta-D-ribosyl)imidazole + ADP + phosphate + H(+) [RHEA:23032]

Sub-pathway: 5-amino-1-(5-phospho-D-ribosyl)imidazole-4-carboxylate from 5-amino-1-(5-phospho-D-ribosyl)imidazole (N5-CAIR route)
Step 1 of 2: 5-(carboxyamino)imidazole ribonucleotide synthase (EC 6.3.4.18). Genes: purK (CRN84_12560, A0A2C6DMV0)
  5-amino-1-(5-phospho-beta-D-ribosyl)imidazole + hydrogencarbonate + ATP = 5-carboxyamino-1-(5-phospho-D-ribosyl)imidazole + ADP + phosphate + 2 H(+) [RHEA:19317]
Step 2 of 2: 5-(carboxyamino)imidazole ribonucleotide mutase (EC 5.4.99.18). Genes: purE (CRN84_12565, A0A2C6DNU9)
  5-carboxyamino-1-(5-phospho-D-ribosyl)imidazole + H(+) = 5-amino-1-(5-phospho-D-ribosyl)imidazole-4-carboxylate [RHEA:13193]

Sub-pathway: 5-amino-1-(5-phospho-D-ribosyl)imidazole-4-carboxamide from 5-amino-1-(5-phospho-D-ribosyl)imidazole-4-carboxylate
Step 1 of 2: phosphoribosylaminoimidazolesuccinocarboxamide synthase (EC 6.3.2.6). Genes: purC (CRN84_22385, A0A2C6C6A5)
  5-amino-1-(5-phospho-D-ribosyl)imidazole-4-carboxylate + L-aspartate + ATP = (2S)-2-[5-amino-1-(5-phospho-beta-D-ribosyl)imidazole-4-carboxamido]succinate + ADP + phosphate + 2 H(+) [RHEA:22628]
Step 2 of 2: adenylosuccinate lyase (EC 4.3.2.2). Genes: purB (CRN84_11125, A0A2C6DN50)
  N(6)-(1,2-dicarboxyethyl)-AMP = fumarate + AMP [RHEA:16853]
  (2S)-2-[5-amino-1-(5-phospho-beta-D-ribosyl)imidazole-4-carboxamido]succinate = 5-amino-1-(5-phospho-beta-D-ribosyl)imidazole-4-carboxamide + fumarate [RHEA:23920]
Step 2 of 2: adenylosuccinate lyase (EC 4.3.2.2). Genes: CRN84_18785 (A0A2C6C4G2)
  (2S)-2-[5-amino-1-(5-phospho-beta-D-ribosyl)imidazole-4-carboxamido]succinate = 5-amino-1-(5-phospho-beta-D-ribosyl)imidazole-4-carboxamide + fumarate [RHEA:23920]
  N(6)-(1,2-dicarboxyethyl)-AMP = fumarate + AMP [RHEA:16853]

Sub-pathway: formate from 10-formyl-5,6,7,8-tetrahydrofolate
Step 1 of 1: formyltetrahydrofolate deformylase (EC 3.5.1.10). Genes: purU (CRN84_19285, A0A2C6CXB8)
  (6R)-10-formyltetrahydrofolate + H2O = (6S)-5,6,7,8-tetrahydrofolate + formate + H(+) [RHEA:19833]

Not placed at a step:
Other members. Genes: purB (CRN84_04725, A0A2C6DIU5), CRN84_20700 (A0A2C6DTC2)
